# Enzyme classification > EC_1 oxidoreductases > EC_1.18 oxidoreductase acting on iron-sulfur protein as donor

Organism: Phyllostachys edulis
Source: MapMan bin assignment (PLAZA 5.0)

Genes assigned to this bin (4):
- PH02Gene05522
- PH02Gene09625
- PH02Gene15219
- PH02Gene36829

Identifier: 50.1.17
Parent bin: Enzyme classification > EC_1 oxidoreductases
